Organism: Mus musculus (translated from human by orthology)
Evidence: text mining, prediction, high-throughput screens or automatic expansion of pathway diagrams; not curated as such by hand

Text-mined or predicted regulation:
Transcription factors without a cited paper, each regulates transcription of [this gene product]: Batf, Bcl11a, Ebf1, Foxa2, Irf4, Mef2a, Mef2c, Spi1 [ENCODE-proximal]; Ctcf [ENCODE-distal, PAZAR, DoRothEA confidence D]; Ep300, Max, Nanog, Rad21, Six5, Usf1 [ENCODE-distal]; Foxa1 [ENCODE-proximal, PAZAR, DoRothEA confidence D]; Gata3, Stat1, Tfap2c [PAZAR, DoRothEA confidence D]; Stat5a [ReMap, DoRothEA confidence D]; Tcf12 [ENCODE-distal, ENCODE-proximal]

Target: Scimp
Identifier: Q3UU41
Protein name: SLP adapter and CSK-interacting membrane protein